Organism: Salipiger pallidus. Proteins placed by automatic annotation (unreviewed entries).

Sub-pathway: FMN from riboflavin (ATP route)
Step 1 of 1: riboflavin kinase (EC 2.7.1.26); FAD synthase (EC 2.7.7.2). Genes: ribF (GCM10011415_18830, A0A8J2ZJH0)
  riboflavin + ATP = FMN + ADP + H(+) [RHEA:14357]
  FMN + ATP + H(+) = FAD + diphosphate [RHEA:17237]

Pathway: FMN biosynthesis (cofactor biosynthesis) in Salipiger pallidus.
